Protein biosynthesis > organelle translation machineries > plastidial ribosome > small subunit proteome > psRPS13 | mtRPS13 component
Galdieria sulphuraria, MapMan bin assignment (Mercator4 X4, Ensembl Plants 39)

Identifier: 17.6.2.2.13
Parent bin: Protein biosynthesis > organelle translation machineries > plastidial ribosome > small subunit proteome

Genes assigned to this bin (1):
- Gasu_40330
